Target: RASSF5
Organism: Homo sapiens
Evidence: text mining, prediction, high-throughput screens or automatic expansion of pathway diagrams; not curated as such by hand
Identifier: Q8WWW0
Protein name: Ras association domain-containing protein 5

Text-mined or predicted regulation:
- E2F4 (Transcription factor E2F4) regulates transcription of RASSF5 [HTRIdb, PAZAR, DoRothEA confidence D; PMID 17531812]
- Transcription factors without a cited paper, each regulates transcription of RASSF5: ATF7, BCL6, CREB3, CREM, CUX1, E2F6, GFI1B, HES1, LYL1, MAF, MAFB, MYB, NFKB1, NFKB2, PKNOX1, SNAI2, STAT5B, TCF3, TERF1, YY1, ZEB1, ZKSCAN1, ZNF207, ZNF589, ZNF639 [ReMap, DoRothEA confidence D]; BHLHE40, SPIB, TBX21 [ARACNe-GTEx, ReMap, DoRothEA confidence C]; CEBPA, CTCF, ETS1, FOS, FOXA1, HNF4A, TFAP2C [PAZAR, DoRothEA confidence D]; EGR1 [PAZAR, ReMap, DoRothEA confidence B]; RUNX1 [ARACNe-GTEx, PAZAR, ReMap, DoRothEA confidence B]; SPI1 [ENCODE-proximal]; STAT1 [HOCOMOCO, PAZAR, ReMap, DoRothEA confidence B]